Pathway: Base excision repair - Ureaplasma parvum serovar 3 ATCC 700970
KEGG pathway uur03410
Organism: Ureaplasma parvum serovar 3 ATCC 700970 (Prokaryotes > Bacteria > Mycoplasmatota > Ureaplasma)
The steps and any description are KEGG's general ones. This genome's genes are matched to them by orthology.
Class: Genetic Information Processing > Replication and repair

[Genes]
- nfo (UU306): endonuclease IV [K01151; EC 3.1.21.2]
- lig (UU121): DNA ligase [K01972; EC 6.5.1.2]
- ung (UU548): uracil-DNA glycosylase [K03648; EC 3.2.2.27]
- fpg (UU413): formamidopyrimidine-DNA glycosylase [K10563; EC 3.2.2.23, 4.2.99.18]
